Protein biosynthesis > organelle machinery > mitochondrial ribosome > large ribosomal subunit proteome > component mtRPL28
Brassica rapa, MapMan bin assignment (PLAZA 5.0)

Identifier: 17.7.1.1.25
Parent bin: Protein biosynthesis > organelle machinery > mitochondrial ribosome > large ribosomal subunit proteome

Genes assigned to this bin (2):
- BraA01t00633Z
- BraA08t33823Z
